Pathway: Nonribosomal peptide structures - Rhodoferax ferrireducens
KEGG pathway rfr01054
Organism: Rhodoferax ferrireducens (Prokaryotes > Bacteria > Betaproteobacteria > Rhodoferax)
The steps and any description are KEGG's general ones. This genome's genes are matched to them by orthology.
Class: Metabolism > Metabolism of terpenoids and polyketides

## Genes
  Rfer_3108: Aspartate racemase [K01779; EC 5.1.1.13]
